Organism: Aegilops tauschii
Source: MapMan bin assignment (PLAZA 5.0)

Genes assigned to this bin (1):
- AET1Gv20476600

MapMan bin: Carbohydrate metabolism > trehalose metabolism > trehalase
Identifier: 3.3.3
Parent bin: Carbohydrate metabolism > trehalose metabolism
